# Glycerophospholipid metabolism - Cytobacillus solani
KEGG pathway csoa00564
Organism: Cytobacillus solani (Prokaryotes > Bacteria > Bacilli > Cytobacillus)
The steps and any description are KEGG's general ones. This genome's genes are matched to them by orthology.
Only part of this genome's gene assignments is listed here.
Class: Metabolism > Lipid metabolism

## Phosphatidylethanolamine (PE) biosynthesis, PA => PS => PE (module M00093, complete in this genome)
Step 1: Phosphatidate => CDP-diacylglycerol. CTP + Phosphatidate <=> Diphosphate + CDP-diacylglycerol (R01799, EC 2.7.7.41). Catalysed by phosphatidate cytidylyltransferase: LIS82_11410.
Step 2: CDP-diacylglycerol => Phosphatidylserine. CDP-diacylglycerol + L-Serine <=> CMP + Phosphatidylserine (R01800, EC 2.7.8.8). Catalysed by CDP-diacylglycerol---serine O-phosphatidyltransferase: pssA (LIS82_16195), pssA (LIS82_19810).
Step 3: Phosphatidylserine => Phosphatidylethanolamine. Phosphatidylserine <=> Phosphatidylethanolamine + CO2 (R02055, EC 4.1.1.65). Catalysed by phosphatidylserine decarboxylase: LIS82_19805.

## Further reactions
* 1,2-Diacyl-sn-glycerol => Phosphatidate. ATP + 1,2-Diacyl-sn-glycerol <=> ADP + Phosphatidate (R02240, EC 2.7.1.107). Catalysed by diacylglycerol kinase (ATP): LIS82_03410.
* sn-Glycero-3-phosphocholine => sn-Glycerol 3-phosphate + Choline. sn-Glycero-3-phosphocholine + H2O <=> Choline + sn-Glycerol 3-phosphate (R01030, EC 3.1.4.46). Catalysed by glycerophosphoryl diester phosphodiesterase: LIS82_15105, LIS82_16415, LIS82_18955, LIS82_22255.
* sn-Glycerol 3-phosphate <=> Glycerone phosphate. sn-Glycerol 3-phosphate + NAD+ <=> Glycerone phosphate + NADH + H+ (R00842, EC 1.1.1.94). Catalysed by glycerol-3-phosphate dehydrogenase (NAD(P)+): LIS82_18265.
* 1-Acyl-sn-glycerol 3-phosphate => Phosphatidate. Phosphatidate + CoA <=> 1-Acyl-sn-glycerol 3-phosphate + Acyl-CoA (R02241, EC 2.3.1.51). Catalysed by 1-acyl-sn-glycerol-3-phosphate acyltransferase: LIS82_17560, LIS82_18305.
* sn-Glycerol 1-phosphate => Heptaprenylglyceryl phosphate. sn-Glycerol 1-phosphate + all-trans-Heptaprenyl diphosphate <=> Heptaprenylglyceryl phosphate + Diphosphate (R12699, EC 2.5.1.-). Catalysed by heptaprenylglyceryl phosphate synthase: LIS82_03290.
* sn-Glycerol 3-phosphate <=> Glycerone phosphate. sn-Glycerol 3-phosphate + NADP+ <=> Glycerone phosphate + NADPH + H+ (R00844, EC 1.1.1.94). Catalysed by glycerol-3-phosphate dehydrogenase (NAD(P)+): LIS82_18265.
* sn-Glycerol 3-phosphate <=> Glycerone phosphate. sn-Glycerol 3-phosphate + FAD <=> Glycerone phosphate + FADH2 (R00848, EC 1.1.5.3). Catalysed by glycerol-3-phosphate dehydrogenase: LIS82_03045, LIS82_17105.
* sn-Glycerol 3-phosphate => 1-Acyl-sn-glycerol 3-phosphate. Acyl phosphate + sn-Glycerol 3-phosphate <=> 1-Acyl-sn-glycerol 3-phosphate + Orthophosphate (R12241, EC 2.3.1.275). Catalysed by acyl phosphate:glycerol-3-phosphate acyltransferase: plsY (LIS82_03380), plsY (LIS82_13040).
* sn-Glycero-3-phosphoethanolamine => Ethanolamine + sn-Glycerol 3-phosphate. sn-Glycero-3-phosphoethanolamine + H2O <=> Ethanolamine + sn-Glycerol 3-phosphate (R01470, EC 3.1.4.46). Catalysed by glycerophosphoryl diester phosphodiesterase: LIS82_15105, LIS82_16415, LIS82_18955, LIS82_22255.
* CDP-diacylglycerol => Phosphatidylglycerophosphate. CDP-diacylglycerol + sn-Glycerol 3-phosphate <=> CMP + Phosphatidylglycerophosphate (R01801, EC 2.7.8.5). Catalysed by CDP-diacylglycerol---glycerol-3-phosphate 3-phosphatidyltransferase: pgsA (LIS82_11610).
* Phosphatidylglycerol => Cardiolipin. 2 Phosphatidylglycerol <=> Cardiolipin + Glycerol (R07390, EC 2.7.8.-). Catalysed by cardiolipin synthase A/B: cls (LIS82_04340), cls (LIS82_09420), cls (LIS82_25445).

## Other genes on the map
* LIS82_21515: alpha/beta hydrolase [K01048; EC 3.1.1.5]

## Modules complete in this genome
* Phosphatidylethanolamine (PE) biosynthesis, PA => PS => PE (M00093)
